Ligand: BAG6
Organism: Ovis aries

Receptors in cell-cell communication lists:
ENSOARG00020015959: listed by ConnectomeDB2025; inferred from the human pair; PMID 18055229, 18852879, 24133212